A KEGG organism pathway
Organism: Metabacillus hrfriensis (Prokaryotes > Bacteria > Bacilli > Metabacillus)
Derived from the reference map by orthology, which does not show that the pathway is active here.
Only part of this genome's gene assignments is listed here.

Reaction sequence 1:
1. Phosphatidylethanolamine => Phosphatidyl-N-methylethanolamine. S-Adenosyl-L-methionine + Phosphatidylethanolamine <=> S-Adenosyl-L-homocysteine + Phosphatidyl-N-methylethanolamine (R02056, EC 2.1.1.17). Catalysed by phosphatidylethanolamine/phosphatidyl-N-methylethanolamine N-methyltransferase: QLQ22_14815.
2. Phosphatidyl-N-methylethanolamine => Phosphatidyl-N-dimethylethanolamine. S-Adenosyl-L-methionine + Phosphatidyl-N-methylethanolamine <=> S-Adenosyl-L-homocysteine + Phosphatidyl-N-dimethylethanolamine (R03424, EC 2.1.1.71). Catalysed by phosphatidylethanolamine/phosphatidyl-N-methylethanolamine N-methyltransferase: QLQ22_14815.
3. Phosphatidyl-N-dimethylethanolamine => Phosphatidylcholine. S-Adenosyl-L-methionine + Phosphatidyl-N-dimethylethanolamine <=> S-Adenosyl-L-homocysteine + Phosphatidylcholine (R01320, EC 2.1.1.71). Catalysed by phosphatidylethanolamine/phosphatidyl-N-methylethanolamine N-methyltransferase: QLQ22_14815.

Further reactions:
- CDP-diacylglycerol => Phosphatidylserine. CDP-diacylglycerol + L-Serine <=> CMP + Phosphatidylserine (R01800, EC 2.7.8.8). Catalysed by CDP-diacylglycerol---serine O-phosphatidyltransferase: pssA (QLQ22_18260).
- sn-Glycero-3-phosphocholine => sn-Glycerol 3-phosphate + Choline. sn-Glycero-3-phosphocholine + H2O <=> Choline + sn-Glycerol 3-phosphate (R01030, EC 3.1.4.46). Catalysed by glycerophosphoryl diester phosphodiesterase: QLQ22_01965.
- sn-Glycerol 3-phosphate <=> Glycerone phosphate. sn-Glycerol 3-phosphate + NAD+ <=> Glycerone phosphate + NADH + H+ (R00842, EC 1.1.1.94). Catalysed by glycerol-3-phosphate dehydrogenase (NAD(P)+): QLQ22_16700.
- sn-Glycerol 3-phosphate <=> Glycerone phosphate. sn-Glycerol 3-phosphate + NADP+ <=> Glycerone phosphate + NADPH + H+ (R00844, EC 1.1.1.94). Catalysed by glycerol-3-phosphate dehydrogenase (NAD(P)+): QLQ22_16700.
- sn-Glycerol 3-phosphate => 1-Acyl-sn-glycerol 3-phosphate. Acyl phosphate + sn-Glycerol 3-phosphate <=> 1-Acyl-sn-glycerol 3-phosphate + Orthophosphate (R12241, EC 2.3.1.275). Catalysed by acyl phosphate:glycerol-3-phosphate acyltransferase: plsY (QLQ22_12325).
- sn-Glycero-3-phosphoethanolamine => Ethanolamine + sn-Glycerol 3-phosphate. sn-Glycero-3-phosphoethanolamine + H2O <=> Ethanolamine + sn-Glycerol 3-phosphate (R01470, EC 3.1.4.46). Catalysed by glycerophosphoryl diester phosphodiesterase: QLQ22_01965.
- CDP-diacylglycerol => Phosphatidylglycerophosphate. CDP-diacylglycerol + sn-Glycerol 3-phosphate <=> CMP + Phosphatidylglycerophosphate (R01801, EC 2.7.8.5). Catalysed by CDP-diacylglycerol---glycerol-3-phosphate 3-phosphatidyltransferase: pgsA (QLQ22_11385).
- Phosphatidylglycerol => Cardiolipin. 2 Phosphatidylglycerol <=> Cardiolipin + Glycerol (R07390, EC 2.7.8.-). Catalysed by cardiolipin synthase A/B: cls (QLQ22_06030), cls (QLQ22_24200).

This pathway is Glycerophospholipid metabolism - Metabacillus hrfriensis.
KEGG pathway mhrf00564
Class: Metabolism > Lipid metabolism

Modules complete in this genome:
- Phosphatidylcholine (PC) biosynthesis, PE => PC (M00091)
- Phosphatidylethanolamine (PE) biosynthesis, PA => PS => PE (M00093)
